Xylan degradation in Aspergillus eucalypticola CBS 122712

Class: Glycan degradation. Proteins placed by automatic annotation (unreviewed entries).

Other members. Genes: BO83DRAFT_446547 (A0A317V9Y7), BO83DRAFT_416001 (A0A317VQT8), BO83DRAFT_461177 (A0A317W447), BO83DRAFT_413849 (A0A317WD03), BO83DRAFT_351865 (A0A317WGG6), BO83DRAFT_352687 (A0A317WGT5)
